nonaprenyl diphosphate biosynthesis II

Organism: Physcomitrella patens
Source: MossCyc enzyme list, placed on PMN pathways by enzyme name (computationally predicted pathway/genome database)

Identifier: PWY-6520
Synonyms: solanesyl diphosphate biosynthesis; solanesyl pyrophosphate biosynthesis
Pathway class: Polyprenyl Biosynthesis
Linked pathways: (2E,6E)-farnesyl diphosphate -> trans, trans-farnesyl diphosphate biosynthesis
Evidence in the reference record: computational

Summary (from the reference record of this pathway):
Isoprenoids are among the most diverse and widely distributed natural compounds. They include both essential products (sterols, quinones, prenylated proteins, chlorophylls) and secondary metabolites (plant terpenoids and hormones) [PMID 15024605]. In this pathway all-trans-geranyl-geranyl diphosphate and multiple units of isopentenyl diphosphate (IPP) undergo a series of polymerizations to form a polyisoprenoid chain of nine units, known as all-trans-nonaprenyl diphosphate or solanesyl diphosphate. In most organisms, the enzyme that adds the isoprenyl units to form all-trans-nonaprenyl diphosphate prefers geranyl diphosphate, as described in nonaprenyl diphosphate biosynthesis I. However, the enzymes found in Arabidopsis thaliana were shown to prefer all-trans-geranyl-geranyl diphosphate [PMID 12437513]. Additional isoprenoid units are added to a maximal length that is determined by the specific synthase. Most organisms generate polyprenyl chains of predominantly one length. Once completed, the polyprenyl chain is incorporated into other molecules, such as quinones. However, the enzyme that attaches the polyprenyl chain to the quinone precursor molecule does not have a preference towards a particular length. Thus, the length of the polyprenyl chain in the mature quinone molecule is determined by the predominant polyprenyl diphosphate synthase enzyme of the organism. Quinones with nine isoprenyl units in the side chains are very common. They are the predominant form of plastoquinones, found in green plants and cyanobacteria, and are the major quinones in some large Gram-negative and Gram-positive genera, including the Pseudomonads and the Streptococci. Nine-isoprenyl quinones are also found in many animals, including the rat. Arabidopsis thaliana col possesses two alleles of solanesyl diphosphate synthases - SPS2 supplies the precursor of the plastoquinone side-chain, while SPS1 contributes to the biosynthesis of the ubiquinone side-chain [PMID 15784989]. A third view of the pathway (PWY-5805-ARA) shows FPP as the starting compound and explicitly depicts the intermediate compounds.

Reactions in order:
1. geranylgeranyl diphosphate + 5 3-methylbut-3-en-1-yl diphosphate => all-trans-nonaprenyl diphosphate + 5 diphosphate (EC 2.5.1.85; RXN-11486)
   enzyme: geranylgeranyl-diphosphate all-trans-nonaprenyl diphosphate synthase, encoded by Pp3c16_16550

Genes (1): Pp3c16_16550
